N-acetylneuraminate degradation in Micromonospora echinaurantiaca

Class: Amino-sugar metabolism. Proteins placed by automatic annotation (unreviewed entries).

Sub-pathway: D-fructose 6-phosphate from N-acetylneuraminate
Step 3 of 5: N-acylglucosamine-6-phosphate 2-epimerase (EC 5.1.3.9). Genes: GA0070609_1563 (A0A1C5HGC8), nanE (GA0070609_2741, A0A1C5I4F7)
  an N-acyl-D-glucosamine 6-phosphate = an N-acyl-D-mannosamine 6-phosphate [RHEA:23932]
